Organism: Streptomyces morookaense. Proteins placed by automatic annotation (unreviewed entries).

Sub-pathway: L-valine from pyruvate
Step 1 of 4: acetolactate synthase (EC 2.2.1.6). Genes: HG542_23845 (A0A7Y7E9Q4), ilvN (HG542_23850, A0A7Y7E9Q6)
  2 pyruvate + H(+) = (2S)-2-acetolactate + CO2 [RHEA:25249]
Step 2 of 4: ketol-acid reductoisomerase (NADP(+)) (EC 1.1.1.86); ketol-acid reductoisomerase [NAD(P)(+)] (EC 1.1.1.383). Genes: ilvC (HG542_23855, A0A7Y7E942)
  (2R)-2,3-dihydroxy-3-methylbutanoate + NADP(+) = (2S)-2-acetolactate + NADPH + H(+) [RHEA:22068]
  (2R,3R)-2,3-dihydroxy-3-methylpentanoate + NADP(+) = (S)-2-ethyl-2-hydroxy-3-oxobutanoate + NADPH + H(+) [RHEA:13493]
Step 3 of 4: dihydroxy-acid dehydratase (EC 4.2.1.9). Genes: ilvD (HG542_08970, A0A7Y7B2G4), ilvD (HG542_20840, A0A7Y7E963)
  (2R)-2,3-dihydroxy-3-methylbutanoate = 3-methyl-2-oxobutanoate + H2O [RHEA:24809]
  (2R,3R)-2,3-dihydroxy-3-methylpentanoate = (S)-3-methyl-2-oxopentanoate + H2O [RHEA:27694]
Step 4 of 4: branched-chain-amino-acid transaminase (EC 2.6.1.42). Genes: HG542_32290 (A0A7Y7EB70)
  L-leucine + 2-oxoglutarate = 4-methyl-2-oxopentanoate + L-glutamate [RHEA:18321]
  L-valine + 2-oxoglutarate = 3-methyl-2-oxobutanoate + L-glutamate [RHEA:24813]
  L-isoleucine + 2-oxoglutarate = (S)-3-methyl-2-oxopentanoate + L-glutamate [RHEA:24801]

Pathway: L-valine biosynthesis (amino-acid biosynthesis) in Streptomyces morookaense.
